ecHepG2_batch (ecModels, ecHepG2): prostaglandin biosynthesis
Organism: Homo sapiens
190 reactions and 24 genes.

reaction | equation | compartment | EC | gene rule | PMID
(No1) | prostaglandin H2 [endoplasmic reticulum] + 1.025e-05 prot_P24557 [extracellular] => thromboxane A2 [endoplasmic reticulum] | several | - | TBXAS1 | -
(arm) | prostaglandin H2 => pmet_HMR_1312 | cytosol | - | PTGES3 or PTGES2 | -
(No1) | 5.5556e-06 prot_Q15185 [extracellular] + pmet_HMR_1312 [cytosol] => prostaglandin E2 [cytosol] | several | - | PTGES3 | -
(reversible) (arm) | prostaglandin E2 => pmet_HMR_1321_REV | cytosol | - | RPP14 or SCARF2 | -
(reversible) (No1) | 0.00021368 prot_O95059 [extracellular] + pmet_HMR_1321_REV [cytosol] => H2O [cytosol] + prostaglandin A2 [cytosol] | several | - | RPP14 | -
(arm) | H2O + prostaglandin A2 => pmet_HMR_1321 | cytosol | - | RPP14 or SCARF2 | -
(No1) | pmet_HMR_1321 [cytosol] + 0.00021368 prot_O95059 [extracellular] => prostaglandin E2 [cytosol] | several | - | RPP14 | -
(No2) | pmet_HMR_1321 [cytosol] + 0.00021368 prot_Q96GP6 [extracellular] => prostaglandin E2 [cytosol] | several | - | SCARF2 | -
(arm) | GSH + prostaglandin A2 => pmet_HMR_1370 | cytosol | - | MGST1 or GSTO2 or MGST2 or GSTZ1 or GSTM1 or GSTM3 or MGST3 or GSTO1 or GSTM4 or GSTA4 or GSTT1 or GSTK1 or GSTM2 or GSTA1 or GSTA2 | -
(No1) | 2.0276e-07 prot_P10620 [extracellular] + pmet_HMR_1370 [cytosol] => S-(PGA2)-glutathione [cytosol] | several | - | MGST1 | -
(reversible) (arm) | S-(PGA2)-glutathione => pmet_HMR_1370_REV | cytosol | - | MGST1 or GSTO2 or MGST2 or GSTZ1 or GSTM1 or GSTM3 or MGST3 or GSTO1 or GSTM4 or GSTA4 or GSTT1 or GSTK1 or GSTM2 or GSTA1 or GSTA2 | -
(reversible) (No1) | 2.8935e-08 prot_P10620 [extracellular] + pmet_HMR_1370_REV [cytosol] => GSH [cytosol] + prostaglandin A2 [cytosol] | several | - | MGST1 | -
(arm) | GSH + prostaglandin J2 => pmet_HMR_1367 | cytosol | - | MGST1 or GSTO2 or MGST2 or GSTZ1 or GSTM1 or GSTM3 or MGST3 or GSTO1 or GSTM4 or GSTA4 or GSTT1 or AKR1C3 or GSTK1 or GSTM2 or GSTA1 or GSTA2 | -
(No1) | 2.0276e-07 prot_P10620 [extracellular] + pmet_HMR_1367 [cytosol] => S-(PGJ2)-glutathione [cytosol] | several | - | MGST1 | -
(reversible) (arm) | S-(PGJ2)-glutathione => pmet_HMR_1367_REV | cytosol | - | MGST1 or GSTO2 or MGST2 or GSTZ1 or GSTM1 or GSTM3 or MGST3 or GSTO1 or GSTM4 or GSTA4 or GSTT1 or AKR1C3 or GSTK1 or GSTM2 or GSTA1 or GSTA2 | -
(reversible) (No1) | 2.8935e-08 prot_P10620 [extracellular] + pmet_HMR_1367_REV [cytosol] => GSH [cytosol] + prostaglandin J2 [cytosol] | several | - | MGST1 | -
(arm) | delta-12-prostaglandin J2 + GSH => pmet_HMR_1379 | cytosol | - | MGST1 or GSTO2 or MGST2 or GSTZ1 or GSTM1 or GSTM3 or MGST3 or GSTO1 or GSTM4 or GSTA4 or GSTT1 or GSTK1 or GSTM2 or GSTA1 or GSTA2 | -
(No1) | 2.0276e-07 prot_P10620 [extracellular] + pmet_HMR_1379 [cytosol] => S-(9-deoxy-delta9,12-PGD2)-glutathione [cytosol] | several | - | MGST1 | -
(No1) | H+ [cytosol] + NADPH [cytosol] + S-(9-deoxy-delta9,12-PGD2)-glutathione [cytosol] + 0.0036075 prot_P42330 [extracellular] => NADP+ [cytosol] + S-(11-OH-9-deoxy-delta9,12-PGD2)-glutathione [cytosol] | several | - | AKR1C3 | -
(reversible) (No1) | NADP+ [cytosol] + S-(11-OH-9-deoxy-delta9,12-PGD2)-glutathione [cytosol] + 1.1067e-06 prot_P42330 [extracellular] => H+ [cytosol] + NADPH [cytosol] + S-(9-deoxy-delta9,12-PGD2)-glutathione [cytosol] | several | - | AKR1C3 | -
(reversible) (arm) | S-(9-deoxy-delta9,12-PGD2)-glutathione => pmet_HMR_1379_REV | cytosol | - | MGST1 or GSTO2 or MGST2 or GSTZ1 or GSTM1 or GSTM3 or MGST3 or GSTO1 or GSTM4 or GSTA4 or GSTT1 or GSTK1 or GSTM2 or GSTA1 or GSTA2 | -
(reversible) (No1) | 2.8935e-08 prot_P10620 [extracellular] + pmet_HMR_1379_REV [cytosol] => delta-12-prostaglandin J2 [cytosol] + GSH [cytosol] | several | - | MGST1 | -
(arm) | 9-deoxy-delta12-PGD2 + GSH => pmet_HMR_1384 | cytosol | - | MGST1 or GSTO2 or MGST2 or GSTZ1 or GSTM1 or GSTM3 or MGST3 or GSTO1 or GSTM4 or GSTA4 or GSTT1 or GSTK1 or GSTM2 or GSTA1 or GSTA2 | -
(No1) | 2.0276e-07 prot_P10620 [extracellular] + pmet_HMR_1384 [cytosol] => S-(9-deoxy-delta12-PGD2)-glutathione [cytosol] | several | - | MGST1 | -
(No1) | H+ [cytosol] + NADPH [cytosol] + S-(9-deoxy-delta12-PGD2)-glutathione [cytosol] + 0.0036075 prot_P42330 [extracellular] => NADP+ [cytosol] + S-(11-hydroxy-9-deoxy-delta12-PGD2)-glutathione [cytosol] | several | - | AKR1C3 | -
(reversible) (No1) | NADP+ [cytosol] + S-(11-hydroxy-9-deoxy-delta12-PGD2)-glutathione [cytosol] + 1.1067e-06 prot_P42330 [extracellular] => H+ [cytosol] + NADPH [cytosol] + S-(9-deoxy-delta12-PGD2)-glutathione [cytosol] | several | - | AKR1C3 | -
(reversible) (arm) | S-(9-deoxy-delta12-PGD2)-glutathione => pmet_HMR_1384_REV | cytosol | - | MGST1 or GSTO2 or MGST2 or GSTZ1 or GSTM1 or GSTM3 or MGST3 or GSTO1 or GSTM4 or GSTA4 or GSTT1 or GSTK1 or GSTM2 or GSTA1 or GSTA2 | -
(reversible) (No1) | 2.8935e-08 prot_P10620 [extracellular] + pmet_HMR_1384_REV [cytosol] => 9-deoxy-delta12-PGD2 [cytosol] + GSH [cytosol] | several | - | MGST1 | -
(arm) | GSH + prostaglandin A1 => pmet_HMR_1398 | cytosol | - | MGST1 or GSTO2 or MGST2 or GSTZ1 or GSTM1 or GSTM3 or MGST3 or GSTO1 or GSTM4 or GSTA4 or GSTT1 or GSTK1 or GSTM2 or GSTA1 or GSTA2 | -
(No1) | 2.0276e-07 prot_P10620 [extracellular] + pmet_HMR_1398 [cytosol] => S-(PGA1)-glutathione [cytosol] | several | - | MGST1 | -
(reversible) (arm) | S-(PGA1)-glutathione => pmet_HMR_1398_REV | cytosol | - | MGST1 or GSTO2 or MGST2 or GSTZ1 or GSTM1 or GSTM3 or MGST3 or GSTO1 or GSTM4 or GSTA4 or GSTT1 or GSTK1 or GSTM2 or GSTA1 or GSTA2 | -
(reversible) (No1) | 2.8935e-08 prot_P10620 [extracellular] + pmet_HMR_1398_REV [cytosol] => GSH [cytosol] + prostaglandin A1 [cytosol] | several | - | MGST1 | -
(arm) | H2O + prostaglandin A1 => pmet_HMR_1395 | cytosol | - | RPP14 or SCARF2 | -
(No1) | 0.00021368 prot_O95059 [extracellular] + pmet_HMR_1395 [cytosol] => prostaglandin E1 [cytosol] | several | - | RPP14 | -
(arm) | prostaglandin E1 => pmet_HMR_1394 | cytosol | - | PTGES3 or PTGES2 | -
(No1) | 3.7037e-06 prot_Q15185 [extracellular] + pmet_HMR_1394 [cytosol] => prostaglandin H1 [cytosol] | several | - | PTGES3 | -
(reversible) (arm) | prostaglandin H1 => pmet_HMR_1394_REV | cytosol | - | PTGES3 or PTGES2 | -
(reversible) (No1) | 3.7037e-06 prot_Q15185 [extracellular] + pmet_HMR_1394_REV [cytosol] => prostaglandin E1 [cytosol] | several | - | PTGES3 | -
(reversible) (arm) | prostaglandin E1 => pmet_HMR_1395_REV | cytosol | - | RPP14 or SCARF2 | -
(reversible) (No1) | 0.00021368 prot_O95059 [extracellular] + pmet_HMR_1395_REV [cytosol] => H2O [cytosol] + prostaglandin A1 [cytosol] | several | - | RPP14 | -
(reversible) (No2) | 0.00021368 prot_Q96GP6 [extracellular] + pmet_HMR_1395_REV [cytosol] => H2O [cytosol] + prostaglandin A1 [cytosol] | several | - | SCARF2 | -
(reversible) (No2) | 3.7037e-06 prot_Q9H7Z7 [extracellular] + pmet_HMR_1394_REV [cytosol] => prostaglandin E1 [cytosol] | several | - | PTGES2 | -
(No2) | 3.7037e-06 prot_Q9H7Z7 [extracellular] + pmet_HMR_1394 [cytosol] => prostaglandin H1 [cytosol] | several | - | PTGES2 | -
(No2) | 0.00021368 prot_Q96GP6 [extracellular] + pmet_HMR_1395 [cytosol] => prostaglandin E1 [cytosol] | several | - | SCARF2 | -
(reversible) (No2) | 2.8935e-08 prot_Q9H4Y5 [extracellular] + pmet_HMR_1398_REV [cytosol] => GSH [cytosol] + prostaglandin A1 [cytosol] | several | - | GSTO2 | -
(reversible) (No3) | 2.8935e-08 prot_Q99735 [extracellular] + pmet_HMR_1398_REV [cytosol] => GSH [cytosol] + prostaglandin A1 [cytosol] | several | - | MGST2 | -
(reversible) (No4) | 2.8935e-08 prot_O43708 [extracellular] + pmet_HMR_1398_REV [cytosol] => GSH [cytosol] + prostaglandin A1 [cytosol] | several | - | GSTZ1 | -
(reversible) (No5) | 2.8935e-08 prot_P09488 [extracellular] + pmet_HMR_1398_REV [cytosol] => GSH [cytosol] + prostaglandin A1 [cytosol] | several | - | GSTM1 | -
(reversible) (No6) | 2.8935e-08 prot_P21266 [extracellular] + pmet_HMR_1398_REV [cytosol] => GSH [cytosol] + prostaglandin A1 [cytosol] | several | - | GSTM3 | -
(reversible) (No7) | 2.8935e-08 prot_O14880 [extracellular] + pmet_HMR_1398_REV [cytosol] => GSH [cytosol] + prostaglandin A1 [cytosol] | several | - | MGST3 | -
(reversible) (No8) | 2.8935e-08 prot_P78417 [extracellular] + pmet_HMR_1398_REV [cytosol] => GSH [cytosol] + prostaglandin A1 [cytosol] | several | - | GSTO1 | -
(reversible) (No9) | 2.8935e-08 prot_Q03013 [extracellular] + pmet_HMR_1398_REV [cytosol] => GSH [cytosol] + prostaglandin A1 [cytosol] | several | - | GSTM4 | -
(reversible) (No10) | 2.8935e-08 prot_O15217 [extracellular] + pmet_HMR_1398_REV [cytosol] => GSH [cytosol] + prostaglandin A1 [cytosol] | several | - | GSTA4 | -
(reversible) (No11) | 2.8935e-08 prot_Q9Y2Q3 [extracellular] + pmet_HMR_1398_REV [cytosol] => GSH [cytosol] + prostaglandin A1 [cytosol] | several | - | GSTK1 | -
(reversible) (No12) | 2.8935e-08 prot_P28161 [extracellular] + pmet_HMR_1398_REV [cytosol] => GSH [cytosol] + prostaglandin A1 [cytosol] | several | - | GSTM2 | -
(reversible) (No13) | 2.8935e-08 prot_P08263 [extracellular] + pmet_HMR_1398_REV [cytosol] => GSH [cytosol] + prostaglandin A1 [cytosol] | several | - | GSTA1 | -
(reversible) (No14) | 2.8935e-08 prot_P09210 [extracellular] + pmet_HMR_1398_REV [cytosol] => GSH [cytosol] + prostaglandin A1 [cytosol] | several | - | GSTA2 | -
(No2) | 2.0276e-07 prot_Q9H4Y5 [extracellular] + pmet_HMR_1398 [cytosol] => S-(PGA1)-glutathione [cytosol] | several | - | GSTO2 | -
(No3) | 2.0276e-07 prot_Q99735 [extracellular] + pmet_HMR_1398 [cytosol] => S-(PGA1)-glutathione [cytosol] | several | - | MGST2 | -
(No4) | 2.0276e-07 prot_O43708 [extracellular] + pmet_HMR_1398 [cytosol] => S-(PGA1)-glutathione [cytosol] | several | - | GSTZ1 | -
(No5) | 2.0276e-07 prot_P09488 [extracellular] + pmet_HMR_1398 [cytosol] => S-(PGA1)-glutathione [cytosol] | several | - | GSTM1 | -
(No6) | 2.0276e-07 prot_P21266 [extracellular] + pmet_HMR_1398 [cytosol] => S-(PGA1)-glutathione [cytosol] | several | - | GSTM3 | -
(No7) | 2.0276e-07 prot_O14880 [extracellular] + pmet_HMR_1398 [cytosol] => S-(PGA1)-glutathione [cytosol] | several | - | MGST3 | -
(No8) | 2.0276e-07 prot_P78417 [extracellular] + pmet_HMR_1398 [cytosol] => S-(PGA1)-glutathione [cytosol] | several | - | GSTO1 | -
(No9) | 2.0276e-07 prot_Q03013 [extracellular] + pmet_HMR_1398 [cytosol] => S-(PGA1)-glutathione [cytosol] | several | - | GSTM4 | -
(No10) | 2.0276e-07 prot_O15217 [extracellular] + pmet_HMR_1398 [cytosol] => S-(PGA1)-glutathione [cytosol] | several | - | GSTA4 | -
(No11) | 2.0276e-07 prot_Q9Y2Q3 [extracellular] + pmet_HMR_1398 [cytosol] => S-(PGA1)-glutathione [cytosol] | several | - | GSTK1 | -
(No12) | 2.0276e-07 prot_P28161 [extracellular] + pmet_HMR_1398 [cytosol] => S-(PGA1)-glutathione [cytosol] | several | - | GSTM2 | -
(No13) | 2.0276e-07 prot_P08263 [extracellular] + pmet_HMR_1398 [cytosol] => S-(PGA1)-glutathione [cytosol] | several | - | GSTA1 | -
(No14) | 2.0276e-07 prot_P09210 [extracellular] + pmet_HMR_1398 [cytosol] => S-(PGA1)-glutathione [cytosol] | several | - | GSTA2 | -
(reversible) (No2) | 2.8935e-08 prot_Q9H4Y5 [extracellular] + pmet_HMR_1384_REV [cytosol] => 9-deoxy-delta12-PGD2 [cytosol] + GSH [cytosol] | several | - | GSTO2 | -
(reversible) (No3) | 2.8935e-08 prot_Q99735 [extracellular] + pmet_HMR_1384_REV [cytosol] => 9-deoxy-delta12-PGD2 [cytosol] + GSH [cytosol] | several | - | MGST2 | -
(reversible) (No4) | 2.8935e-08 prot_O43708 [extracellular] + pmet_HMR_1384_REV [cytosol] => 9-deoxy-delta12-PGD2 [cytosol] + GSH [cytosol] | several | - | GSTZ1 | -
(reversible) (No5) | 2.8935e-08 prot_P09488 [extracellular] + pmet_HMR_1384_REV [cytosol] => 9-deoxy-delta12-PGD2 [cytosol] + GSH [cytosol] | several | - | GSTM1 | -
(reversible) (No6) | 2.8935e-08 prot_P21266 [extracellular] + pmet_HMR_1384_REV [cytosol] => 9-deoxy-delta12-PGD2 [cytosol] + GSH [cytosol] | several | - | GSTM3 | -
(reversible) (No7) | 2.8935e-08 prot_O14880 [extracellular] + pmet_HMR_1384_REV [cytosol] => 9-deoxy-delta12-PGD2 [cytosol] + GSH [cytosol] | several | - | MGST3 | -
(reversible) (No8) | 2.8935e-08 prot_P78417 [extracellular] + pmet_HMR_1384_REV [cytosol] => 9-deoxy-delta12-PGD2 [cytosol] + GSH [cytosol] | several | - | GSTO1 | -
(reversible) (No9) | 2.8935e-08 prot_Q03013 [extracellular] + pmet_HMR_1384_REV [cytosol] => 9-deoxy-delta12-PGD2 [cytosol] + GSH [cytosol] | several | - | GSTM4 | -
(reversible) (No10) | 2.8935e-08 prot_O15217 [extracellular] + pmet_HMR_1384_REV [cytosol] => 9-deoxy-delta12-PGD2 [cytosol] + GSH [cytosol] | several | - | GSTA4 | -
(reversible) (No11) | 2.8935e-08 prot_Q9Y2Q3 [extracellular] + pmet_HMR_1384_REV [cytosol] => 9-deoxy-delta12-PGD2 [cytosol] + GSH [cytosol] | several | - | GSTK1 | -
(reversible) (No12) | 2.8935e-08 prot_P28161 [extracellular] + pmet_HMR_1384_REV [cytosol] => 9-deoxy-delta12-PGD2 [cytosol] + GSH [cytosol] | several | - | GSTM2 | -
(reversible) (No13) | 2.8935e-08 prot_P08263 [extracellular] + pmet_HMR_1384_REV [cytosol] => 9-deoxy-delta12-PGD2 [cytosol] + GSH [cytosol] | several | - | GSTA1 | -
(reversible) (No14) | 2.8935e-08 prot_P09210 [extracellular] + pmet_HMR_1384_REV [cytosol] => 9-deoxy-delta12-PGD2 [cytosol] + GSH [cytosol] | several | - | GSTA2 | -
(No2) | 2.0276e-07 prot_Q9H4Y5 [extracellular] + pmet_HMR_1384 [cytosol] => S-(9-deoxy-delta12-PGD2)-glutathione [cytosol] | several | - | GSTO2 | -
(No3) | 2.0276e-07 prot_Q99735 [extracellular] + pmet_HMR_1384 [cytosol] => S-(9-deoxy-delta12-PGD2)-glutathione [cytosol] | several | - | MGST2 | -
(No4) | 2.0276e-07 prot_O43708 [extracellular] + pmet_HMR_1384 [cytosol] => S-(9-deoxy-delta12-PGD2)-glutathione [cytosol] | several | - | GSTZ1 | -
(No5) | 2.0276e-07 prot_P09488 [extracellular] + pmet_HMR_1384 [cytosol] => S-(9-deoxy-delta12-PGD2)-glutathione [cytosol] | several | - | GSTM1 | -
(No6) | 2.0276e-07 prot_P21266 [extracellular] + pmet_HMR_1384 [cytosol] => S-(9-deoxy-delta12-PGD2)-glutathione [cytosol] | several | - | GSTM3 | -
(No7) | 2.0276e-07 prot_O14880 [extracellular] + pmet_HMR_1384 [cytosol] => S-(9-deoxy-delta12-PGD2)-glutathione [cytosol] | several | - | MGST3 | -
(No8) | 2.0276e-07 prot_P78417 [extracellular] + pmet_HMR_1384 [cytosol] => S-(9-deoxy-delta12-PGD2)-glutathione [cytosol] | several | - | GSTO1 | -
(No9) | 2.0276e-07 prot_Q03013 [extracellular] + pmet_HMR_1384 [cytosol] => S-(9-deoxy-delta12-PGD2)-glutathione [cytosol] | several | - | GSTM4 | -
(No10) | 2.0276e-07 prot_O15217 [extracellular] + pmet_HMR_1384 [cytosol] => S-(9-deoxy-delta12-PGD2)-glutathione [cytosol] | several | - | GSTA4 | -
(No11) | 2.0276e-07 prot_Q9Y2Q3 [extracellular] + pmet_HMR_1384 [cytosol] => S-(9-deoxy-delta12-PGD2)-glutathione [cytosol] | several | - | GSTK1 | -
(No12) | 2.0276e-07 prot_P28161 [extracellular] + pmet_HMR_1384 [cytosol] => S-(9-deoxy-delta12-PGD2)-glutathione [cytosol] | several | - | GSTM2 | -
(No13) | 2.0276e-07 prot_P08263 [extracellular] + pmet_HMR_1384 [cytosol] => S-(9-deoxy-delta12-PGD2)-glutathione [cytosol] | several | - | GSTA1 | -
(No14) | 2.0276e-07 prot_P09210 [extracellular] + pmet_HMR_1384 [cytosol] => S-(9-deoxy-delta12-PGD2)-glutathione [cytosol] | several | - | GSTA2 | -
(reversible) (No2) | 2.8935e-08 prot_Q9H4Y5 [extracellular] + pmet_HMR_1379_REV [cytosol] => delta-12-prostaglandin J2 [cytosol] + GSH [cytosol] | several | - | GSTO2 | -
(reversible) (No3) | 2.8935e-08 prot_Q99735 [extracellular] + pmet_HMR_1379_REV [cytosol] => delta-12-prostaglandin J2 [cytosol] + GSH [cytosol] | several | - | MGST2 | -
(reversible) (No4) | 2.8935e-08 prot_O43708 [extracellular] + pmet_HMR_1379_REV [cytosol] => delta-12-prostaglandin J2 [cytosol] + GSH [cytosol] | several | - | GSTZ1 | -
(reversible) (No5) | 2.8935e-08 prot_P09488 [extracellular] + pmet_HMR_1379_REV [cytosol] => delta-12-prostaglandin J2 [cytosol] + GSH [cytosol] | several | - | GSTM1 | -
(reversible) (No6) | 2.8935e-08 prot_P21266 [extracellular] + pmet_HMR_1379_REV [cytosol] => delta-12-prostaglandin J2 [cytosol] + GSH [cytosol] | several | - | GSTM3 | -
(reversible) (No7) | 2.8935e-08 prot_O14880 [extracellular] + pmet_HMR_1379_REV [cytosol] => delta-12-prostaglandin J2 [cytosol] + GSH [cytosol] | several | - | MGST3 | -
(reversible) (No8) | 2.8935e-08 prot_P78417 [extracellular] + pmet_HMR_1379_REV [cytosol] => delta-12-prostaglandin J2 [cytosol] + GSH [cytosol] | several | - | GSTO1 | -
(reversible) (No9) | 2.8935e-08 prot_Q03013 [extracellular] + pmet_HMR_1379_REV [cytosol] => delta-12-prostaglandin J2 [cytosol] + GSH [cytosol] | several | - | GSTM4 | -
(reversible) (No10) | 2.8935e-08 prot_O15217 [extracellular] + pmet_HMR_1379_REV [cytosol] => delta-12-prostaglandin J2 [cytosol] + GSH [cytosol] | several | - | GSTA4 | -
(reversible) (No11) | 2.8935e-08 prot_Q9Y2Q3 [extracellular] + pmet_HMR_1379_REV [cytosol] => delta-12-prostaglandin J2 [cytosol] + GSH [cytosol] | several | - | GSTK1 | -
(reversible) (No12) | 2.8935e-08 prot_P28161 [extracellular] + pmet_HMR_1379_REV [cytosol] => delta-12-prostaglandin J2 [cytosol] + GSH [cytosol] | several | - | GSTM2 | -
(reversible) (No13) | 2.8935e-08 prot_P08263 [extracellular] + pmet_HMR_1379_REV [cytosol] => delta-12-prostaglandin J2 [cytosol] + GSH [cytosol] | several | - | GSTA1 | -
(reversible) (No14) | 2.8935e-08 prot_P09210 [extracellular] + pmet_HMR_1379_REV [cytosol] => delta-12-prostaglandin J2 [cytosol] + GSH [cytosol] | several | - | GSTA2 | -
(No2) | 2.0276e-07 prot_Q9H4Y5 [extracellular] + pmet_HMR_1379 [cytosol] => S-(9-deoxy-delta9,12-PGD2)-glutathione [cytosol] | several | - | GSTO2 | -
(No3) | 2.0276e-07 prot_Q99735 [extracellular] + pmet_HMR_1379 [cytosol] => S-(9-deoxy-delta9,12-PGD2)-glutathione [cytosol] | several | - | MGST2 | -
(No4) | 2.0276e-07 prot_O43708 [extracellular] + pmet_HMR_1379 [cytosol] => S-(9-deoxy-delta9,12-PGD2)-glutathione [cytosol] | several | - | GSTZ1 | -
(No5) | 2.0276e-07 prot_P09488 [extracellular] + pmet_HMR_1379 [cytosol] => S-(9-deoxy-delta9,12-PGD2)-glutathione [cytosol] | several | - | GSTM1 | -
(No6) | 2.0276e-07 prot_P21266 [extracellular] + pmet_HMR_1379 [cytosol] => S-(9-deoxy-delta9,12-PGD2)-glutathione [cytosol] | several | - | GSTM3 | -
(No7) | 2.0276e-07 prot_O14880 [extracellular] + pmet_HMR_1379 [cytosol] => S-(9-deoxy-delta9,12-PGD2)-glutathione [cytosol] | several | - | MGST3 | -
(No8) | 2.0276e-07 prot_P78417 [extracellular] + pmet_HMR_1379 [cytosol] => S-(9-deoxy-delta9,12-PGD2)-glutathione [cytosol] | several | - | GSTO1 | -
(No9) | 2.0276e-07 prot_Q03013 [extracellular] + pmet_HMR_1379 [cytosol] => S-(9-deoxy-delta9,12-PGD2)-glutathione [cytosol] | several | - | GSTM4 | -
(No10) | 2.0276e-07 prot_O15217 [extracellular] + pmet_HMR_1379 [cytosol] => S-(9-deoxy-delta9,12-PGD2)-glutathione [cytosol] | several | - | GSTA4 | -
(No11) | 2.0276e-07 prot_Q9Y2Q3 [extracellular] + pmet_HMR_1379 [cytosol] => S-(9-deoxy-delta9,12-PGD2)-glutathione [cytosol] | several | - | GSTK1 | -
(No12) | 2.0276e-07 prot_P28161 [extracellular] + pmet_HMR_1379 [cytosol] => S-(9-deoxy-delta9,12-PGD2)-glutathione [cytosol] | several | - | GSTM2 | -
(No13) | 2.0276e-07 prot_P08263 [extracellular] + pmet_HMR_1379 [cytosol] => S-(9-deoxy-delta9,12-PGD2)-glutathione [cytosol] | several | - | GSTA1 | -
(No14) | 2.0276e-07 prot_P09210 [extracellular] + pmet_HMR_1379 [cytosol] => S-(9-deoxy-delta9,12-PGD2)-glutathione [cytosol] | several | - | GSTA2 | -
(reversible) (No2) | 2.8935e-08 prot_Q9H4Y5 [extracellular] + pmet_HMR_1367_REV [cytosol] => GSH [cytosol] + prostaglandin J2 [cytosol] | several | - | GSTO2 | -
(reversible) (No3) | 2.8935e-08 prot_Q99735 [extracellular] + pmet_HMR_1367_REV [cytosol] => GSH [cytosol] + prostaglandin J2 [cytosol] | several | - | MGST2 | -
(reversible) (No4) | 2.8935e-08 prot_O43708 [extracellular] + pmet_HMR_1367_REV [cytosol] => GSH [cytosol] + prostaglandin J2 [cytosol] | several | - | GSTZ1 | -
(reversible) (No5) | 2.8935e-08 prot_P09488 [extracellular] + pmet_HMR_1367_REV [cytosol] => GSH [cytosol] + prostaglandin J2 [cytosol] | several | - | GSTM1 | -
(reversible) (No6) | 2.8935e-08 prot_P21266 [extracellular] + pmet_HMR_1367_REV [cytosol] => GSH [cytosol] + prostaglandin J2 [cytosol] | several | - | GSTM3 | -
(reversible) (No7) | 2.8935e-08 prot_O14880 [extracellular] + pmet_HMR_1367_REV [cytosol] => GSH [cytosol] + prostaglandin J2 [cytosol] | several | - | MGST3 | -
(reversible) (No8) | 2.8935e-08 prot_P78417 [extracellular] + pmet_HMR_1367_REV [cytosol] => GSH [cytosol] + prostaglandin J2 [cytosol] | several | - | GSTO1 | -
(reversible) (No9) | 2.8935e-08 prot_Q03013 [extracellular] + pmet_HMR_1367_REV [cytosol] => GSH [cytosol] + prostaglandin J2 [cytosol] | several | - | GSTM4 | -
(reversible) (No10) | 2.8935e-08 prot_O15217 [extracellular] + pmet_HMR_1367_REV [cytosol] => GSH [cytosol] + prostaglandin J2 [cytosol] | several | - | GSTA4 | -
(reversible) (No11) | 3.858e-09 prot_P42330 [extracellular] + pmet_HMR_1367_REV [cytosol] => GSH [cytosol] + prostaglandin J2 [cytosol] | several | - | AKR1C3 | -
(reversible) (No12) | 2.8935e-08 prot_Q9Y2Q3 [extracellular] + pmet_HMR_1367_REV [cytosol] => GSH [cytosol] + prostaglandin J2 [cytosol] | several | - | GSTK1 | -
(reversible) (No13) | 2.8935e-08 prot_P28161 [extracellular] + pmet_HMR_1367_REV [cytosol] => GSH [cytosol] + prostaglandin J2 [cytosol] | several | - | GSTM2 | -
(reversible) (No14) | 2.8935e-08 prot_P08263 [extracellular] + pmet_HMR_1367_REV [cytosol] => GSH [cytosol] + prostaglandin J2 [cytosol] | several | - | GSTA1 | -
(reversible) (No15) | 2.8935e-08 prot_P09210 [extracellular] + pmet_HMR_1367_REV [cytosol] => GSH [cytosol] + prostaglandin J2 [cytosol] | several | - | GSTA2 | -
(No2) | 2.0276e-07 prot_Q9H4Y5 [extracellular] + pmet_HMR_1367 [cytosol] => S-(PGJ2)-glutathione [cytosol] | several | - | GSTO2 | -
(No3) | 2.0276e-07 prot_Q99735 [extracellular] + pmet_HMR_1367 [cytosol] => S-(PGJ2)-glutathione [cytosol] | several | - | MGST2 | -
(No4) | 2.0276e-07 prot_O43708 [extracellular] + pmet_HMR_1367 [cytosol] => S-(PGJ2)-glutathione [cytosol] | several | - | GSTZ1 | -
(No5) | 2.0276e-07 prot_P09488 [extracellular] + pmet_HMR_1367 [cytosol] => S-(PGJ2)-glutathione [cytosol] | several | - | GSTM1 | -
(No6) | 2.0276e-07 prot_P21266 [extracellular] + pmet_HMR_1367 [cytosol] => S-(PGJ2)-glutathione [cytosol] | several | - | GSTM3 | -
(No7) | 2.0276e-07 prot_O14880 [extracellular] + pmet_HMR_1367 [cytosol] => S-(PGJ2)-glutathione [cytosol] | several | - | MGST3 | -
(No8) | 2.0276e-07 prot_P78417 [extracellular] + pmet_HMR_1367 [cytosol] => S-(PGJ2)-glutathione [cytosol] | several | - | GSTO1 | -
(No9) | 2.0276e-07 prot_Q03013 [extracellular] + pmet_HMR_1367 [cytosol] => S-(PGJ2)-glutathione [cytosol] | several | - | GSTM4 | -
(No10) | 2.0276e-07 prot_O15217 [extracellular] + pmet_HMR_1367 [cytosol] => S-(PGJ2)-glutathione [cytosol] | several | - | GSTA4 | -
(No11) | 0.00019841 prot_P42330 [extracellular] + pmet_HMR_1367 [cytosol] => S-(PGJ2)-glutathione [cytosol] | several | - | AKR1C3 | -
(No12) | 2.0276e-07 prot_Q9Y2Q3 [extracellular] + pmet_HMR_1367 [cytosol] => S-(PGJ2)-glutathione [cytosol] | several | - | GSTK1 | -
(No13) | 2.0276e-07 prot_P28161 [extracellular] + pmet_HMR_1367 [cytosol] => S-(PGJ2)-glutathione [cytosol] | several | - | GSTM2 | -
(No14) | 2.0276e-07 prot_P08263 [extracellular] + pmet_HMR_1367 [cytosol] => S-(PGJ2)-glutathione [cytosol] | several | - | GSTA1 | -
(No15) | 2.0276e-07 prot_P09210 [extracellular] + pmet_HMR_1367 [cytosol] => S-(PGJ2)-glutathione [cytosol] | several | - | GSTA2 | -
(reversible) (No2) | 2.8935e-08 prot_Q9H4Y5 [extracellular] + pmet_HMR_1370_REV [cytosol] => GSH [cytosol] + prostaglandin A2 [cytosol] | several | - | GSTO2 | -
(reversible) (No3) | 2.8935e-08 prot_Q99735 [extracellular] + pmet_HMR_1370_REV [cytosol] => GSH [cytosol] + prostaglandin A2 [cytosol] | several | - | MGST2 | -
(reversible) (No4) | 2.8935e-08 prot_O43708 [extracellular] + pmet_HMR_1370_REV [cytosol] => GSH [cytosol] + prostaglandin A2 [cytosol] | several | - | GSTZ1 | -
(reversible) (No5) | 2.8935e-08 prot_P09488 [extracellular] + pmet_HMR_1370_REV [cytosol] => GSH [cytosol] + prostaglandin A2 [cytosol] | several | - | GSTM1 | -
(reversible) (No6) | 2.8935e-08 prot_P21266 [extracellular] + pmet_HMR_1370_REV [cytosol] => GSH [cytosol] + prostaglandin A2 [cytosol] | several | - | GSTM3 | -
(reversible) (No7) | 2.8935e-08 prot_O14880 [extracellular] + pmet_HMR_1370_REV [cytosol] => GSH [cytosol] + prostaglandin A2 [cytosol] | several | - | MGST3 | -
(reversible) (No8) | 2.8935e-08 prot_P78417 [extracellular] + pmet_HMR_1370_REV [cytosol] => GSH [cytosol] + prostaglandin A2 [cytosol] | several | - | GSTO1 | -
(reversible) (No9) | 2.8935e-08 prot_Q03013 [extracellular] + pmet_HMR_1370_REV [cytosol] => GSH [cytosol] + prostaglandin A2 [cytosol] | several | - | GSTM4 | -
(reversible) (No10) | 2.8935e-08 prot_O15217 [extracellular] + pmet_HMR_1370_REV [cytosol] => GSH [cytosol] + prostaglandin A2 [cytosol] | several | - | GSTA4 | -
(reversible) (No11) | 2.8935e-08 prot_Q9Y2Q3 [extracellular] + pmet_HMR_1370_REV [cytosol] => GSH [cytosol] + prostaglandin A2 [cytosol] | several | - | GSTK1 | -
(reversible) (No12) | 2.8935e-08 prot_P28161 [extracellular] + pmet_HMR_1370_REV [cytosol] => GSH [cytosol] + prostaglandin A2 [cytosol] | several | - | GSTM2 | -
(reversible) (No13) | 2.8935e-08 prot_P08263 [extracellular] + pmet_HMR_1370_REV [cytosol] => GSH [cytosol] + prostaglandin A2 [cytosol] | several | - | GSTA1 | -
(reversible) (No14) | 2.8935e-08 prot_P09210 [extracellular] + pmet_HMR_1370_REV [cytosol] => GSH [cytosol] + prostaglandin A2 [cytosol] | several | - | GSTA2 | -
(No2) | 2.0276e-07 prot_Q9H4Y5 [extracellular] + pmet_HMR_1370 [cytosol] => S-(PGA2)-glutathione [cytosol] | several | - | GSTO2 | -
(No3) | 2.0276e-07 prot_Q99735 [extracellular] + pmet_HMR_1370 [cytosol] => S-(PGA2)-glutathione [cytosol] | several | - | MGST2 | -
(No4) | 2.0276e-07 prot_O43708 [extracellular] + pmet_HMR_1370 [cytosol] => S-(PGA2)-glutathione [cytosol] | several | - | GSTZ1 | -
(No5) | 2.0276e-07 prot_P09488 [extracellular] + pmet_HMR_1370 [cytosol] => S-(PGA2)-glutathione [cytosol] | several | - | GSTM1 | -
(No6) | 2.0276e-07 prot_P21266 [extracellular] + pmet_HMR_1370 [cytosol] => S-(PGA2)-glutathione [cytosol] | several | - | GSTM3 | -
(No7) | 2.0276e-07 prot_O14880 [extracellular] + pmet_HMR_1370 [cytosol] => S-(PGA2)-glutathione [cytosol] | several | - | MGST3 | -
(No8) | 2.0276e-07 prot_P78417 [extracellular] + pmet_HMR_1370 [cytosol] => S-(PGA2)-glutathione [cytosol] | several | - | GSTO1 | -
(No9) | 2.0276e-07 prot_Q03013 [extracellular] + pmet_HMR_1370 [cytosol] => S-(PGA2)-glutathione [cytosol] | several | - | GSTM4 | -
(No10) | 2.0276e-07 prot_O15217 [extracellular] + pmet_HMR_1370 [cytosol] => S-(PGA2)-glutathione [cytosol] | several | - | GSTA4 | -
(No11) | 2.0276e-07 prot_Q9Y2Q3 [extracellular] + pmet_HMR_1370 [cytosol] => S-(PGA2)-glutathione [cytosol] | several | - | GSTK1 | -
(No12) | 2.0276e-07 prot_P28161 [extracellular] + pmet_HMR_1370 [cytosol] => S-(PGA2)-glutathione [cytosol] | several | - | GSTM2 | -
(No13) | 2.0276e-07 prot_P08263 [extracellular] + pmet_HMR_1370 [cytosol] => S-(PGA2)-glutathione [cytosol] | several | - | GSTA1 | -
(No14) | 2.0276e-07 prot_P09210 [extracellular] + pmet_HMR_1370 [cytosol] => S-(PGA2)-glutathione [cytosol] | several | - | GSTA2 | -
(reversible) (No2) | 0.00021368 prot_Q96GP6 [extracellular] + pmet_HMR_1321_REV [cytosol] => H2O [cytosol] + prostaglandin A2 [cytosol] | several | - | SCARF2 | -
(No2) | 5.5556e-06 prot_Q9H7Z7 [extracellular] + pmet_HMR_1312 [cytosol] => prostaglandin E2 [cytosol] | several | - | PTGES2 | -
(No1) | NAD+ [cytosol] + prostaglandin F2alpha [cytosol] + 1.5288e-07 prot_P42330 [extracellular] => H+ [cytosol] + NADH [cytosol] + prostaglandin H2 [cytosol] | several | - | AKR1C3 | -
(reversible) (No1) | prostaglandin H2 [cytosol] + 1.025e-05 prot_P24557 [extracellular] => 12(S)-HHT [cytosol] + malonic-dialdehyde [cytosol] | several | - | TBXAS1 | -
(No1) | 12(S)-HHT [cytosol] + malonic-dialdehyde [cytosol] + 4.6764e-06 prot_P24557 [extracellular] => prostaglandin H2 [cytosol] | several | - | TBXAS1 | -
(No1) | NADP+ [cytosol] + prostaglandin F2alpha [cytosol] + 1.1067e-06 prot_P42330 [extracellular] => H+ [cytosol] + NADPH [cytosol] + prostaglandin H2 [cytosol] | several | - | AKR1C3 | -
(arm) | NADP+ + prostaglandin F2alpha => pmet_HMR_1327 | cytosol | - | DHRS4 or CBR1 or AKR1C3 | -
(No1) | 1.1431e-06 prot_Q9BTZ2 [extracellular] + pmet_HMR_1327 [cytosol] => H+ [cytosol] + NADPH [cytosol] + prostaglandin E2 [cytosol] | several | - | DHRS4 | -
(No2) | 1.1431e-06 prot_P16152 [extracellular] + pmet_HMR_1327 [cytosol] => H+ [cytosol] + NADPH [cytosol] + prostaglandin E2 [cytosol] | several | - | CBR1 | -
(No3) | 1.1067e-06 prot_P42330 [extracellular] + pmet_HMR_1327 [cytosol] => H+ [cytosol] + NADPH [cytosol] + prostaglandin E2 [cytosol] | several | - | AKR1C3 | -
(No1) | H+ [cytosol] + NADPH [cytosol] + prostaglandin D2 [cytosol] + 0.0036075 prot_P42330 [extracellular] => NADP+ [cytosol] + prostaglandin F2alpha [cytosol] | several | - | AKR1C3 | -
(reversible) (No1) | NADP+ [cytosol] + prostaglandin F2alpha [cytosol] + 1.1067e-06 prot_P42330 [extracellular] => H+ [cytosol] + NADPH [cytosol] + prostaglandin D2 [cytosol] | several | - | AKR1C3 | -
(No1) | 2-arachidonoylglycerol [cytosol] + H2O [cytosol] + 3.0864e-05 prot_O00519 [extracellular] => arachidonate [cytosol] + glycerol [cytosol] | several | - | FAAH | -
(reversible) (No1) | arachidonate [cytosol] + glycerol [cytosol] + 3.0864e-05 prot_O00519 [extracellular] => 2-arachidonoylglycerol [cytosol] + H2O [cytosol] | several | - | FAAH | -

Genes: PTGES3, PTGES2, TBXAS1, RPP14, SCARF2, AKR1C3, DHRS4, CBR1, FAAH, MGST1, GSTO2, MGST2, GSTZ1, GSTM1, GSTM3, MGST3, GSTO1, GSTM4, GSTA4, GSTT1, GSTK1, GSTM2, GSTA1, GSTA2